# Fructose and mannose metabolism - Citrobacter farmeri
KEGG pathway cfar00051
Organism: Citrobacter farmeri (Prokaryotes > Bacteria > Enterobacteria > Citrobacter)
The steps and any description are KEGG's general ones. This genome's genes are matched to them by orthology.
Class: Metabolism > Carbohydrate metabolism

[GDP-Man biosynthesis, Fru-6P => GDP-Man (module M01000, complete in this genome)]
1. D-Fructose 6-phosphate <=> D-Mannose 6-phosphate. D-Mannose 6-phosphate <=> D-Fructose 6-phosphate (R00772, EC 5.3.1.8). Catalysed by mannose-6-phosphate isomerase: CI104_12570.
2. D-Mannose 6-phosphate <=> D-Mannose 1-phosphate (R01818, EC 5.4.2.8). Catalysed by phosphomannomutase: CI104_03320, CI104_16490.
3. D-Mannose 1-phosphate => GDP-mannose. GTP + D-Mannose 1-phosphate <=> Diphosphate + GDP-mannose (R00885, EC 2.7.7.13). Catalysed by mannose-1-phosphate guanylyltransferase: CI104_16495.

[GDP-L-Fuc biosynthesis, GDP-Man => GDP-L-Fuc (module M01016, complete in this genome)]
1. GDP-mannose => GDP-4-dehydro-6-deoxy-D-mannose. GDP-mannose <=> GDP-4-dehydro-6-deoxy-D-mannose + H2O (R00888, EC 4.2.1.47). Catalysed by GDPmannose 4,6-dehydratase: gmd (CI104_16515).
2. GDP-4-dehydro-6-deoxy-D-mannose => GDP-L-fucose. GDP-L-fucose + NADP+ <=> GDP-4-dehydro-6-deoxy-D-mannose + NADPH + H+ (R05692, EC 1.1.1.271). Catalysed by GDP-L-fucose synthase: CI104_16510.

[Further reactions]
  D-Fructose => D-Fructose 6-phosphate. ATP + D-Fructose <=> ADP + D-Fructose 6-phosphate (R00760, EC 2.7.1.4). Catalysed by fructokinase: CI104_06115, CI104_22245.
  D-Fructose 6-phosphate => D-Fructose 1,6-bisphosphate. ATP + D-Fructose 6-phosphate <=> ADP + D-Fructose 1,6-bisphosphate (R00756, EC 2.7.1.11). Catalysed by 6-phosphofructokinase 1: pfkA (CI104_24210), CI104_24365; 6-phosphofructokinase 2: CI104_11910.
  D-Fructose 1,6-bisphosphate => D-Fructose 6-phosphate. D-Fructose 1,6-bisphosphate + H2O <=> D-Fructose 6-phosphate + Orthophosphate (R00762, EC 3.1.3.11). Catalysed by fructose-1,6-bisphosphatase II: glpX (CI104_04295), glpX (CI104_24145); fructose-1,6-bisphosphatase I: CI104_22230.
  D-Fructose 1,6-bisphosphate <=> D-Glyceraldehyde 3-phosphate. D-Fructose 1,6-bisphosphate <=> Glycerone phosphate + D-Glyceraldehyde 3-phosphate (R01068, EC 4.1.2.13). Catalysed by fructose-bisphosphate aldolase, class II: CI104_04345, fba (CI104_06185), CI104_09865, CI104_24350; fructose-bisphosphate aldolase, class I: CI104_16645.
  D-Glyceraldehyde 3-phosphate <=> Glycerone phosphate (R01015, EC 5.3.1.1). Catalysed by triosephosphate isomerase (TIM): CI104_24165.
  D-Fructose 1-phosphate <=> Glycerone phosphate + D-Glyceraldehyde (R02568, EC 4.1.2.13). Catalysed by fructose-bisphosphate aldolase, class II: CI104_04345, fba, CI104_09865, CI104_24350; fructose-bisphosphate aldolase, class I: CI104_16645.
  D-Fructose 1-phosphate => D-Fructose 1,6-bisphosphate. ATP + D-Fructose 1-phosphate <=> ADP + D-Fructose 1,6-bisphosphate (R13203, EC 2.7.1.56). Catalysed by 1-phosphofructokinase: CI104_16960.
  D-Fructose => D-Fructose 1-phosphate. Protein N(pi)-phospho-L-histidine + D-Fructose <=> Protein histidine + D-Fructose 1-phosphate (R03232, EC 2.7.1.202). Catalysed by fructose PTS system EIIA component: CI104_09875; fructose PTS system EIIBC or EIIC component: CI104_09870, CI104_16955.
  D-Mannose => D-Mannose 6-phosphate. Protein N(pi)-phospho-L-histidine + D-Mannose <=> Protein histidine + D-Mannose 6-phosphate (R02630, EC 2.7.1.191). Catalysed by mannose PTS system EIIA component: CI104_04595; mannose PTS system EIIAB component: CI104_15125; mannose PTS system EIIC component: CI104_04585, CI104_15130; mannose PTS system EIID component: CI104_15135.
  2-(alpha-D-Mannosyl)-3-phosphoglycerate => 2-O-(alpha-D-Mannosyl)-D-glycerate. 2-(alpha-D-Mannosyl)-3-phosphoglycerate + H2O <=> 2-O-(alpha-D-Mannosyl)-D-glycerate + Orthophosphate (R05790, EC 3.1.3.70). Catalysed by mannosyl-3-phosphoglycerate phosphatase: CI104_15925.
  L-Rhamnose <=> L-Rhamnulose (R02437, EC 5.3.1.14). Catalysed by L-rhamnose isomerase: rhaA (CI104_24275).
  L-Rhamnulose => L-Rhamnulose 1-phosphate. ATP + L-Rhamnulose <=> ADP + L-Rhamnulose 1-phosphate (R03014, EC 2.7.1.5). Catalysed by rhamnulokinase: CI104_24270.
  L-Rhamnulose 1-phosphate => (S)-Lactaldehyde + Glycerone phosphate. L-Rhamnulose 1-phosphate <=> Glycerone phosphate + (S)-Lactaldehyde (R02263, EC 4.1.2.19). Catalysed by rhamnulose-1-phosphate aldolase: CI104_24280.
  L-Rhamnonate => 2-Dehydro-3-deoxy-L-rhamnonate. L-Rhamnonate <=> 2-Dehydro-3-deoxy-L-rhamnonate + H2O (R03774, EC 4.2.1.90). Catalysed by L-rhamnonate dehydratase: CI104_17370.
  2-Dehydro-3-deoxy-L-rhamnonate => (S)-Lactaldehyde. 2-Dehydro-3-deoxy-L-rhamnonate <=> (S)-Lactaldehyde + Pyruvate (R02261, EC 4.1.2.53). Catalysed by 2-dehydro-3-deoxy-L-rhamnonate aldolase: CI104_17360, CI104_21505.
  D-Sorbitol <=> D-Fructose. D-Sorbitol + NAD+ <=> D-Fructose + NADH + H+ (R00875, EC 1.1.1.14). Catalysed by L-iditol 2-dehydrogenase: CI104_11660.
  alpha-D-Glucose <=> D-Fructose (R00878, EC 5.3.1.5). Catalysed by xylose isomerase: xylA (CI104_00835).
  D-Sorbitol => Sorbitol 6-phosphate. Protein N(pi)-phospho-L-histidine + D-Sorbitol <=> Protein histidine + Sorbitol 6-phosphate (R05820, EC 2.7.1.198). Catalysed by glucitol/sorbitol PTS system EIIA component: CI104_17290, CI104_19725; glucitol/sorbitol PTS system EIIB component: CI104_17285, srlE (CI104_19720); glucitol/sorbitol PTS system EIIC component: CI104_17295, srlA (CI104_19715).
  Sorbitol 6-phosphate <=> Sorbose 1-phosphate. Sorbitol 6-phosphate + NADP+ <=> Sorbose 1-phosphate + NADPH + H+ (R03234, EC 1.1.1.-). Catalysed by L-sorbose 1-phosphate reductase: CI104_04290, CI104_23565.
  Sorbitol 6-phosphate <=> D-Fructose 6-phosphate. Sorbitol 6-phosphate + NAD+ <=> D-Fructose 6-phosphate + NADH + H+ (R07133, EC 1.1.1.140). Catalysed by sorbitol-6-phosphate 2-dehydrogenase: CI104_19730, CI104_23540.
  L-Fucose <=> L-Fuculose (R03163, EC 5.3.1.25, 5.3.1.3). Catalysed by L-fucose/D-arabinose isomerase: fucI (CI104_20160).
  L-Fuculose => L-Fuculose 1-phosphate. ATP + L-Fuculose <=> ADP + L-Fuculose 1-phosphate (R03241, EC 2.7.1.51). Catalysed by L-fuculokinase: CI104_20165.
  L-Fuculose 1-phosphate => (S)-Lactaldehyde + Glycerone phosphate. L-Fuculose 1-phosphate <=> Glycerone phosphate + (S)-Lactaldehyde (R02262, EC 4.1.2.17). Catalysed by L-fuculose-phosphate aldolase: CI104_04080, fucA (CI104_20135).
  D-Allose 6-phosphate <=> D-Allulose 6-phosphate (R09030, EC 5.3.1.6). Catalysed by ribose 5-phosphate isomerase B: rpiB (CI104_15000).
  L-Sorbose => Sorbose 1-phosphate. Protein N(pi)-phospho-L-histidine + L-Sorbose <=> Protein histidine + Sorbose 1-phosphate (R04076, EC 2.7.1.206). Catalysed by sorbose PTS system EIIA component: CI104_23545; sorbose PTS system EIIB component: CI104_23550; sorbose PTS system EIIC component: CI104_23555; sorbose PTS system EIID component: CI104_23560.
  L-Fucose => L-Fucono-1,5-lactone. L-Fucose + NAD+ <=> L-Fucono-1,5-lactone + NADH + H+ (R08926, EC 1.1.1.122). Catalysed by D-threo-aldose 1-dehydrogenase: CI104_00345.
  D-Mannitol 1-phosphate <=> D-Fructose 6-phosphate. D-Mannitol 1-phosphate + NAD+ <=> D-Fructose 6-phosphate + NADH + H+ (R00758, EC 1.1.1.17). Catalysed by mannitol-1-phosphate 5-dehydrogenase: CI104_00715.
  D-Mannitol 1-phosphate <=> Mannitol. D-Mannitol 1-phosphate + H2O <=> Mannitol + Orthophosphate (R02167, EC 3.1.3.22). Catalysed by mannitol-1-/sugar-/sorbitol-6-phosphatase: CI104_17575; mannitol-1-/sugar-/sorbitol-6-/2-deoxyglucose-6-phosphatase: CI104_11890.
  Mannitol => D-Mannitol 1-phosphate. Protein N(pi)-phospho-L-histidine + Mannitol <=> Protein histidine + D-Mannitol 1-phosphate (R02704, EC 2.7.1.197). Catalysed by mannitol PTS system EIIA component: cmtB (CI104_04280); mannitol PTS system EIICBA or EIICB component: CI104_00720, CI104_04285.

[Modules complete in this genome]
  GDP-L-Fuc biosynthesis, GDP-Man => GDP-L-Fuc (M01016)
  GDP-Man biosynthesis, Fru-6P => GDP-Man (M01000)
